Enpp5
Organism: Rattus norvegicus (translated from human by orthology)
Evidence: text mining, prediction, high-throughput screens or automatic expansion of pathway diagrams; not curated as such by hand
Identifier: P84039
Protein name: Ectonucleotide pyrophosphatase/phosphodiesterase family member 5

Text-mined or predicted regulation:
1. Transcription factors without a cited paper, each regulates transcription of Enpp5: E2f4, Tfap2c [PAZAR, DoRothEA confidence D]